Organism: Devosia riboflavina. Proteins placed by automatic annotation (unreviewed entries).

Other members. Genes: JP75_06440 (A0A087M570)

Pathway: urate degradation (purine metabolism) in Devosia riboflavina.
